# Sulfur metabolism - Corynebacterium argentoratense
KEGG pathway caz00920
Organism: Corynebacterium argentoratense (Prokaryotes > Bacteria > Actinomycetota > Corynebacterium)
Genes are placed on KEGG's reference pathway by orthology. The organism may not use every step.
Class: Metabolism > Energy metabolism

[Cysteine biosynthesis, serine => cysteine (module M00021, complete in this genome)]
1. L-Serine => O-Acetyl-L-serine. L-Serine + Acetyl-CoA <=> O-Acetyl-L-serine + CoA (R00586, EC 2.3.1.30). Catalysed by serine O-acetyltransferase: CARG_08305.
2. O-Acetyl-L-serine + Hydrogen sulfide => L-Cysteine. O-Acetyl-L-serine + Hydrogen sulfide <=> L-Cysteine + Acetate (R00897, EC 2.5.1.47). Catalysed by cysteine synthase: CARG_08310.

[Further reactions]
- 3'-Phosphoadenylyl sulfate => Adenylyl sulfate. 3'-Phosphoadenylyl sulfate + H2O <=> Adenylyl sulfate + Orthophosphate (R00508, EC 3.1.3.7). Catalysed by 3'(2'), 5'-bisphosphate nucleotidase: CARG_02725.
- O-Succinyl-L-homoserine + Hydrogen sulfide => Succinate + L-Homocysteine. O-Succinyl-L-homoserine + Hydrogen sulfide <=> L-Homocysteine + Succinate (R01288, EC 2.5.1.48). Catalysed by cystathionine gamma-synthase: CARG_07655.
- Thiosulfate => Sulfite. Thiosulfate + Cyanide ion <=> Sulfite + Thiocyanate (R01931, EC 2.8.1.1). Catalysed by thiosulfate/3-mercaptopyruvate sulfurtransferase: CARG_04510, CARG_07735, CARG_08950.
- L-Homoserine => O-Succinyl-L-homoserine. Succinyl-CoA + L-Homoserine <=> CoA + O-Succinyl-L-homoserine (R01777, EC 2.3.1.46). Catalysed by homoserine O-acetyltransferase/O-succinyltransferase: CARG_07895.

[Modules complete in this genome]
- Cysteine biosynthesis, serine => cysteine (M00021)
